Organism: Pseudotamlana haliotis. Proteins placed by automatic annotation (unreviewed entries).

Member: starch synthase (EC 2.4.1.21). Genes: glgA (F6U93_13835, A0A6N6MBS8)
  [(1->4)-alpha-D-glucosyl](n) + ADP-alpha-D-glucose = [(1->4)-alpha-D-glucosyl](n+1) + ADP + H(+) [RHEA:18189]
Other members. Genes: glgB (F6U93_13825, A0A6N6M8W5)

Pathway: glycogen biosynthesis (glycan biosynthesis) in Pseudotamlana haliotis.
